Ectoine biosynthesis in Zhengella mangrovi

Class: Amine and polyamine biosynthesis. Proteins placed by automatic annotation (unreviewed entries).

Sub-pathway: L-ectoine from L-aspartate 4-semialdehyde
Step 1 of 3: diaminobutyrate--2-oxoglutarate transaminase (EC 2.6.1.76). Genes: ectB (CSC94_18575, A0A2G1QJD3)
  L-2,4-diaminobutanoate + 2-oxoglutarate = L-aspartate 4-semialdehyde + L-glutamate [RHEA:11160]
Step 2 of 3: diaminobutyrate acetyltransferase (EC 2.3.1.178). Genes: ectA (CSC94_18580, A0A2G1QJH1)
  L-2,4-diaminobutanoate + acetyl-CoA = (2S)-4-acetamido-2-aminobutanoate + CoA + H(+) [RHEA:16901]
Step 3 of 3: ectoine synthase (EC 4.2.1.108). Genes: ectC (CSC94_18570, A0A2G1QK58)
  (2S)-4-acetamido-2-aminobutanoate = L-ectoine + H2O [RHEA:17281]
